# Glutathione metabolism - Providencia xihuensis
KEGG pathway pxh00480
Organism: Providencia xihuensis (Prokaryotes > Bacteria > Enterobacteria > Providencia)
Genes are placed on KEGG's reference pathway by orthology. The organism may not use every step.
Only part of this genome's gene assignments is listed here.
Class: Metabolism > Metabolism of other amino acids

Glutathione biosynthesis, glutamate => glutathione (module M00118, complete in this genome):
1. L-Glutamate => gamma-L-Glutamyl-L-cysteine. ATP + L-Glutamate + L-Cysteine <=> ADP + Orthophosphate + gamma-L-Glutamyl-L-cysteine (R00894, EC 6.3.2.2). Catalysed by glutamate---cysteine ligase: gshA (ACE2AL_04510).
2. gamma-L-Glutamyl-L-cysteine => Glutathione. ATP + gamma-L-Glutamyl-L-cysteine + Glycine <=> ADP + Orthophosphate + Glutathione (R00497, EC 6.3.2.3). Catalysed by glutathione synthase: gshB (ACE2AL_04290).

Further reactions:
  NADPH + Glutathione disulfide => NADP+ + Glutathione. 2 Glutathione + NADP+ <=> Glutathione disulfide + NADPH + H+ (R00115, EC 1.8.1.7). Catalysed by glutathione reductase (NADPH): gorA (ACE2AL_01495).
  Glutathione => Cys-Gly + L-Glutamate. Glutathione + H2O <=> Cys-Gly + L-Glutamate (R00494, EC 3.4.19.13). Catalysed by gamma-glutamyltranspeptidase / glutathione hydrolase: ggt (ACE2AL_03370).
  Cys-Gly => Glycine + L-Cysteine. Cys-Gly + H2O <=> L-Cysteine + Glycine (R00899, EC 3.4.11.1, 3.4.11.2, 3.4.11.23, 3.4.13.-). Catalysed by leucyl aminopeptidase: pepA (ACE2AL_18485); aminopeptidase N: pepN (ACE2AL_14020); dipeptidase D: pepD (ACE2AL_04425); PepB aminopeptidase: pepB (ACE2AL_07755).
  Glutathione + L-Amino acid => (5-L-Glutamyl)-L-amino acid + Cys-Gly. Glutathione + L-Amino acid <=> Cys-Gly + (5-L-Glutamyl)-L-amino acid (R01262, EC 2.3.2.2). Catalysed by gamma-glutamyltranspeptidase / glutathione hydrolase: ggt.
  R-S-Glutathione => R-S-Cysteinylglycine + L-Glutamate. R-S-Glutathione + H2O <=> R-S-Cysteinylglycine + L-Glutamate (R03916, EC 2.3.2.2). Catalysed by gamma-glutamyltranspeptidase / glutathione hydrolase: ggt.
  R-S-Cysteinylglycine => S-Substituted L-cysteine + Glycine. R-S-Cysteinylglycine + H2O <=> S-Substituted L-cysteine + Glycine (R04951, EC 3.4.11.1, 3.4.11.2, 3.4.11.23, 3.4.13.-). Catalysed by leucyl aminopeptidase: pepA; aminopeptidase N: pepN; dipeptidase D: pepD; PepB aminopeptidase: pepB.
  NADP+ => NADPH. Isocitrate + NADP+ <=> 2-Oxoglutarate + CO2 + NADPH + H+ (R00267, EC 1.1.1.42). Catalysed by isocitrate dehydrogenase: icd (ACE2AL_09125).
  NADP+ => NADPH. 6-Phospho-D-gluconate + NADP+ <=> D-Ribulose 5-phosphate + CO2 + NADPH + H+ (R01528, EC 1.1.1.44). Catalysed by 6-phosphogluconate dehydrogenase: gndA (ACE2AL_14550).
  NADP+ => NADPH. beta-D-Glucose 6-phosphate + NADP+ <=> D-Glucono-1,5-lactone 6-phosphate + NADPH + H+ (R02736, EC 1.1.1.363, 1.1.1.49). Catalysed by glucose-6-phosphate 1-dehydrogenase: zwf (ACE2AL_11280).

Modules complete in this genome:
  Glutathione biosynthesis, glutamate => glutathione (M00118)
